Adenosylcobalamin biosynthesis in Trinickia dabaoshanensis

Class: Cofactor biosynthesis. Proteins placed by automatic annotation (unreviewed entries).

Sub-pathway: cob(II)yrinate a,c-diamide from precorrin-2 (aerobic route)
Step 1 of 10: precorrin-2 C(20)-methyltransferase (EC 2.1.1.130). Genes: C0Z18_07060 (A0A2N7VWT0)
  precorrin-2 + S-adenosyl-L-methionine = precorrin-3A + S-adenosyl-L-homocysteine + H(+) [RHEA:16841]

Sub-pathway: cob(II)yrinate a,c-diamide from sirohydrochlorin (anaerobic route)
Step 6 of 10: cobalt-precorrin-5B (C(1))-methyltransferase (EC 2.1.1.195). Genes: cbiD (C0Z18_07045, A0A2N7VWT8)
  Co-precorrin-5B + S-adenosyl-L-methionine = Co-precorrin-6A + S-adenosyl-L-homocysteine [RHEA:26285]

Sub-pathway: adenosylcobalamin from cob(II)yrinate a,c-diamide
Step 2 of 7: corrinoid adenosyltransferase (EC 2.5.1.17). Genes: cobO (C0Z18_07095, A0A2N7VWT4)
  2 cob(II)alamin + reduced [electron-transfer flavoprotein] + 2 ATP = 2 adenosylcob(III)alamin + 2 triphosphate + oxidized [electron-transfer flavoprotein] + 3 H(+) [RHEA:28671]
  2 cob(II)yrinate a,c diamide + reduced [electron-transfer flavoprotein] + 2 ATP = 2 adenosylcob(III)yrinate a,c-diamide + 2 triphosphate + oxidized [electron-transfer flavoprotein] + 3 H(+) [RHEA:11528]
Step 5 of 7: adenosylcobinamide-phosphate guanylyltransferase (EC 2.7.7.62); adenosylcobinamide kinase (EC 2.7.1.156). Genes: C0Z18_29795 (A0A2N7VCD1)
  adenosylcob(III)inamide phosphate + GTP + H(+) = adenosylcob(III)inamide-GDP + diphosphate [RHEA:22712]
  adenosylcob(III)inamide + ATP = adenosylcob(III)inamide phosphate + ADP + H(+) [RHEA:15769]
  adenosylcob(III)inamide + GTP = adenosylcob(III)inamide phosphate + GDP + H(+) [RHEA:15765]
Step 7 of 7: adenosylcobinamide-GDP ribazoletransferase (EC 2.7.8.26). Genes: cobS (C0Z18_29780, A0A2N7VCI0)
  alpha-ribazole 5'-phosphate + adenosylcob(III)inamide-GDP = adenosylcob(III)alamin 5'-phosphate + GMP + H(+) [RHEA:23560]
  alpha-ribazole + adenosylcob(III)inamide-GDP = adenosylcob(III)alamin + GMP + H(+) [RHEA:16049]

Not placed at a step:
Member: threonine-phosphate decarboxylase (EC 4.1.1.81). Genes: C0Z18_07110 (A0A2N7VWU2)
  O-phospho-L-threonine + H(+) = (R)-1-aminopropan-2-yl phosphate + CO2 [RHEA:11492]
Other members. Genes: cobD (C0Z18_14340, A0A2N7VQT1), cobM (C0Z18_07035, A0A2N7VWS5), C0Z18_07050 (A0A2N7VWT2), C0Z18_07040 (A0A2N7VWT7), cobQ (C0Z18_07120, A0A2N7VWT9), C0Z18_07055 (A0A2N7VWU3), cobD (C0Z18_07115, A0A2N7VWV5), cobJ (C0Z18_07065, A0A2N7VWV7)
